S-adenosylmethioninamine biosynthesis in Xenorhabdus kozodoii

Class: Amine and polyamine biosynthesis. Proteins placed by automatic annotation (unreviewed entries).

Sub-pathway: S-adenosylmethioninamine from S-adenosyl-L-methionine
Step 1 of 1: adenosylmethionine decarboxylase (EC 4.1.1.50). Genes: speH (Xkoz_03501, A0A2D0L0P8), speD (Xkoz_01944, A0A2D0LC85), speH (Xkoz_00810, A0A2D0LFT3)
  S-adenosyl-L-methionine + H(+) = S-adenosyl 3-(methylsulfanyl)propylamine + CO2 [RHEA:15981]
